LPS core biosynthesis in Duganella vulcania

Class: Bacterial outer membrane biogenesis. Proteins placed by automatic annotation (unreviewed entries).

Member: lipid IVA 3-deoxy-D-manno-octulosonic acid transferase (EC 2.4.99.12). Genes: GTP81_07260 (A0A845HE29)
  lipid IVA (E. coli) + CMP-3-deoxy-beta-D-manno-octulosonate = alpha-Kdo-(2->6)-lipid IVA (E. coli) + CMP + H(+) [RHEA:28066]
